# Amino acid metabolism > degradation > branched-chain amino acid > branched-chain alpha-keto acid dehydrogenase complex > dihydrolipoamide dehydrogenase component E3

Organism: Zostera marina
Source: MapMan bin assignment (PLAZA 5.0)

Genes assigned to this bin (1):
- Zosma01g37120

Identifier: 4.2.7.2.3
Parent bin: Amino acid metabolism > degradation > branched-chain amino acid > branched-chain alpha-keto acid dehydrogenase complex
